Staphylococcus aureus UA-S391_USA300
====================================

Carbohydrate-active enzymes of this genome, by CAZy family (locus or protein name [GenBank protein]).
Taxonomy ID: 1280
Lineage: cellular organisms; Bacteria; Bacillati; Bacillota; Bacilli; Caryophanales; Staphylococcaceae; Staphylococcus
Glycoside Hydrolases (GH) in 12 proteins; GlycosylTransferases (GT) in 22 proteins; Polysaccharide Lyases (PL) in 1 proteins; Carbohydrate Esterases (CE) in 2 proteins; Carbohydrate-Binding Modules (CBM) in 5 proteins

GH1 (2): EX97_11275 [AIA28682.1]; EX97_01345 [AIA26845.1]
GH13 (2): EX97_02305 [AIA27032.1]; EX97_07700 [AIA28049.1]
GH32 (1): EX97_10460 [AIA28539.1]
GH73 (4): EX97_13515 [AIA29113.1]; EX97_05025 [AIA27545.1]; EX97_11845 [AIA28789.1]; EX97_08985 [AIA28301.1]
GH170 (1): EX97_01000 [AIA26777.1]
GHnc (2): EX97_10765 [AIA28591.1]; EX97_13150 [AIA29042.1]
GT2 (5): EX97_13120 [AIA29036.1]; EX97_03655 [AIA27282.1]; EX97_13625 [AIA29135.1]; EX97_01305 [AIA26837.1]; EX97_03340 [AIA27219.1]
GT4 (8): EX97_02840 [AIA27122.1]; EX97_00850 [AIA26749.1]; EX97_07105 [AIA27944.1]; EX97_13535 [AIA29117.1]; EX97_00685 [AIA26718.1]; EX97_00835 [AIA26746.1]; EX97_04940 [AIA27529.1]; EX97_02835 [AIA27121.1]
GT8 (1): EX97_13530 [AIA29116.1]
GT26 (1): EX97_03320 [AIA27215.1]
GT28 (2): EX97_06910 [AIA27907.1]; EX97_04835 [AIA27512.1]
GT51 (3): EX97_09685 [AIA28396.1]; EX97_08755 [AIA28256.1]; EX97_07065 [AIA27936.1]
GT119 (2): EX97_05320 [AIA27602.1]; EX97_10710 [AIA28581.1]
PL8 (1): EX97_11340 [AIA28693.1]
CE4 (1): EX97_13635 [AIA29137.1]
CE9 (1): EX97_03640 [AIA27279.1]
CBM50 (3): EX97_03905 [AIA27332.1]; EX97_00590 [AIA26699.1]; EX97_05990 [AIA27733.1]
CBM50+CBM50 (1): EX97_03460 [AIA27243.1]
CBM50+CBM50+CBM50 (1): EX97_02250 [AIA27022.1]